Organism: Eucalyptus grandis
Source: MapMan bin assignment (PLAZA 5.0)

Thiouridylase (1):
LOC104433836

MapMan bin: RNA processing > organelle machinery > RNA modification > tRNA modification > MnmA pathway
Identifier: 16.11.3.1.1
Parent bin: RNA processing > organelle machinery > RNA modification > tRNA modification
Child terms with annotated genes: RNA processing > organelle machinery > RNA modification > tRNA modification > MnmA pathway > tRNA thiouridylase (1)
